N-acetylmuramate degradation in Roseivirga pacifica

Class: Amino-sugar metabolism. Proteins placed by automatic annotation (unreviewed entries).

Member: N-acetylmuramic acid 6-phosphate etherase (EC 4.2.1.126). Genes: murQ (SAMN05216290_0254, A0A1I0MCL3)
  N-acetyl-D-muramate 6-phosphate + H2O = N-acetyl-D-glucosamine 6-phosphate + (R)-lactate [RHEA:26410]
